Carbohydrate-active enzymes of one genome, by CAZy family (locus or protein name [GenBank protein]).
Glycoside Hydrolases (GH) in 32 proteins; GlycosylTransferases (GT) in 44 proteins; Polysaccharide Lyases (PL) in 1 proteins; Carbohydrate Esterases (CE) in 2 proteins; Auxiliary Activitys (AA) in 1 proteins; Carbohydrate-Binding Modules (CBM) in 7 proteins

GH3 (3): IYR97_07815 (NagZ) [QPH46224.1]; IYR97_16700 (BglX) [QPH46305.1]; IYR97_05215 (BglX) [QPH45045.1]
GH13 (4): IYR97_14070 [QPH42453.1]; IYR97_14095 [QPH42458.1]; IYR97_14090 (TreS) [QPH42457.1]; IYR97_10310 (TreS) [QPH45962.1]
GH15 (2): IYR97_09600 [QPH46243.1]; IYR97_14040 [QPH42447.1]
GH16 (1): IYR97_06480 [QPH45277.1]
GH17 (1): IYR97_16530 [QPH46304.1]
GH23 (4): IYR97_17570 (MltF) [QPH43103.1]; IYR97_22990 [QPH46414.1]; IYR97_08735 [QPH45674.1]; IYR97_07750 [QPH45501.1]
GH23+CBM50+CBM50 (1): IYR97_14570 [QPH42545.1]
GH24 (1): IYR97_08095 [QPH45565.1]
GH50 (1): IYR97_05725 [QPH45144.1]
GH73 (1): IYR97_15630 (FlgJ) [QPH42747.1]
GH77 (1): IYR97_14065 (MalQ) [QPH42452.1]
GH102 (1): IYR97_01855 [QPH44418.1]
GH103 (2): IYR97_02650 (MltB) [QPH44569.1]; IYR97_02685 [QPH44575.1]
GH148 (1): IYR97_10680 [QPH46025.1]
GH186 (1): IYR97_01585 [QPH44367.1]
GHnc (3): IYR97_24085 (fragment) [QPH47000.1]; IYR97_07105 (MltG) [QPH45389.1]; IYR97_02655 [QPH44570.1]
GT1 (1): IYR97_12520 [QPH42167.1]
GT2 (13): IYR97_06385 [QPH45263.1]; IYR97_11025 [QPH46090.1]; IYR97_02030 [QPH44450.1]; IYR97_21085 [QPH43748.1]; IYR97_10735 [QPH46035.1]; IYR97_01590 (MdoH) [QPH44368.1]; IYR97_06510 [QPH45281.1]; IYR97_10710 [QPH46031.1]; IYR97_04480 [QPH44913.1]; IYR97_10720 [QPH46259.1]; IYR97_06395 [QPH45265.1]; IYR97_14225 (fragment) [QPH42482.1]; IYR97_06515 [QPH46215.1]
GT2+GH17 (1): IYR97_17225 [QPH43039.1]
GT2+GT2 (1): IYR97_01315 [QPH44321.1]
GT2+GT4 (1): IYR97_06460 [QPH45274.1]
GT4 (8): IYR97_20775 [QPH43689.1]; IYR97_18660 [QPH43304.1]; IYR97_06555 [QPH45288.1]; IYR97_02010 [QPH44447.1]; IYR97_05090 [QPH46205.1]; IYR97_10730 [QPH46034.1]; IYR97_02025 [QPH44449.1]; IYR97_06560 [QPH46217.1]
GT4+GT4 (1): IYR97_06375 [QPH45261.1]
GT5 (1): IYR97_14055 (GlgA) [QPH42450.1]
GT9 (2): IYR97_20780 (WaaC) [QPH43690.1]; IYR97_20785 (WaaF) [QPH43691.1]
GT19 (1): IYR97_17110 (LpxB) [QPH43017.1]
GT26 (1): IYR97_10740 [QPH46036.1]
GT28 (1): IYR97_04780 (MurG) [QPH44965.1]
GT30 (1): IYR97_02085 (WaaA) [QPH44461.1]
GT35 (1): IYR97_01505 [QPH44354.1]
GT51 (4): IYR97_19575 (PbpC) [QPH43467.1]; IYR97_03965 (MrcB) [QPH44817.1]; IYR97_21230 [QPH43775.1]; IYR97_21345 (MtgA) [QPH43798.1]
GT104 (1): IYR97_06775 (EarP) [QPH45329.1]
GT119 (2): IYR97_04775 (FtsW) [QPH46202.1]; IYR97_02645 (RodA) [QPH46181.1]
GT121 (1): IYR97_02045 [QPH44453.1]
GTnc (1): IYR97_01310 [QPH44320.1]
PL5 (1): IYR97_04450 [QPH44907.1]
CE4 (1): IYR97_15215 (PuuE) [QPH42667.1]
CE11 (1): IYR97_04810 [QPH44970.1]
AA10 (1): IYR97_04190 [QPH44858.1]
CBM48+GH13 (3): IYR97_14080 (GlgX) [QPH42455.1]; IYR97_14085 (GlgB) [QPH42456.1]; IYR97_14060 (TreZ) [QPH42451.1]
CBM50 (3): IYR97_01035 (LysM) [QPH44270.1]; IYR97_17025 (fragment) [QPH43001.1]; IYR97_02215 [QPH44486.1]

Name of this entry: Pseudomonas fulva ZDHY316.